EMBL GEMs Alicyclobacillus acidocaldarius subsp acidocaldarius DSM 446: Methionine Metabolism
Organism: Alicyclobacillus acidocaldarius subsp acidocaldarius DSM 446
22 reactions and 12 genes.
The model file names no subsystems; reactions are grouped by the subsystem or pathway that their identifiers have in BiGG, VMH, KEGG or MetaCyc, so a group may be only a fragment of its pathway.

1. 1 2 dihydroxy 3 keto 5 methylthiopentene dioxygenase  2 keto 4 methylthiobutyrate (DKMD2K)
   O2 + 1 2 dihydroxy 3 keto 5 methylthiopentene -> Formate + 2-keto-4-methylthiobutyrate  (cytosol)
   Genes: WP_041707732.1

2. Homoserine O trans acetylase (HSERTA), EC 2.3.1.31
   Acetyl-CoA + L-Homoserine <-> CoA + O Acetyl L homoserine  (cytosol)
   Genes: WP_012811244.1 or WP_012812021.1

3. O acetylhomoserine  thiol  lyase (AHSERL2), EC 2.5.1.49
   Hydrogen sulfide + O Acetyl L homoserine -> Acetate + H+ + L-Homocysteine  (cytosol)
   Genes: WP_012810293.1 or WP_012812021.1

4. Adenosylhomocysteinase (AHCi), EC 3.3.1.1
   S-Adenosyl-L-homocysteine + H2O <-> Adenosine + L-Homocysteine  (cytosol)
   Genes: WP_012809792.1

5. Methionine synthase (METS), EC 2.1.1.13
   5-Methyltetrahydrofolate + L-Homocysteine -> H+ + L-Methionine + 5,6,7,8-Tetrahydrofolate  (cytosol)
   Genes: WP_012810082.1 or WP_012810160.1

6. Methionine adenosyltransferase (METAT), EC 2.5.1.6
   ATP + H2O + L-Methionine -> S-Adenosyl-L-methionine + Phosphate + Diphosphate  (cytosol)
   Genes: WP_012811816.1

7. Cytosine 5 methyltransferase (CYTOM), EC 2.1.1.37
   S-Adenosyl-L-methionine + Cytosine <-> S-Adenosyl-L-homocysteine + H+ + 5-Methylcytosine  (cytosol)

8. S-adenosylhomocysteine nucleosidase (AHCYSNS), EC 3.2.2.9
   S-Adenosyl-L-homocysteine + H2O -> Adenine + S-Ribosyl-L-homocysteine  (cytosol)
   Genes: WP_012811692.1

9. Methionine g lyase (METGL), EC 4.4.1.11
   H2O + L-Methionine -> 2-Oxobutanoate + Ammonium + Methanethiol  (cytosol)
   Genes: WP_012810889.1

10. Methionine oxidation (spontaneous) (METOX1s)
   Hydrogen peroxide + L-Methionine -> H2O + L-Methionine Sulfoxide  (cytosol)
   Genes: none (spontaneous)

11. L-methionine-S-oxide reductase (METSOXR1), EC 1.8.4.14
   L-Methionine Sulfoxide + Reduced thioredoxin -> H2O + L-Methionine + Oxidized thioredoxin  (cytosol)
   Genes: WP_012811544.1

12. Methionine oxidation 2 (spontaneous) (METOX2s)
   Hydrogen peroxide + L-Methionine -> H2O + L-methionine-R-sulfoxide  (cytosol)
   Genes: none (spontaneous)

13. L-methionine-R-sulfoxide reductase (METSOXR2), EC 1.8.4.14
   L-methionine-R-sulfoxide + Reduced thioredoxin -> H2O + L-Methionine + Oxidized thioredoxin  (cytosol)
   Genes: WP_012811544.1

14. METS (METS_1), EC 2.1.1.13
   5-Methyltetrahydrofolate + L-Homocysteine -> L-Methionine + 5,6,7,8-Tetrahydrofolate  (cytosol)
   Genes: WP_012810160.1

15. Metb1 (METB1), EC 2.5.1.48
   L-Cysteine + O Acetyl L homoserine -> Acetate + L-Cystathionine + H+  (cytosol)
   Genes: WP_012810293.1

16. Cystathionine g lyase (CYSTGL), EC 4.4.1.1
   L-Cystathionine + H2O -> 2-Oxobutanoate + L-Cysteine + Ammonium  (cytosol)
   Genes: WP_012810293.1

17. O-succinylhomoserine lyase (L-cysteine) (SHSL1), EC 2.5.1.48
   L-Cysteine + O-Succinyl-L-homoserine -> L-Cystathionine + H+ + Succinate  (cytosol)
   Genes: WP_012810293.1 or WP_012812021.1

18. Cystathionine b-lyase (CYSTL), EC 4.4.1.8
   L-Cystathionine + H2O -> L-Homocysteine + Ammonium + Pyruvate  (cytosol)
   Genes: WP_012810293.1 or WP_012811154.1

19. Homoserine O-succinyltransferase (HSST), EC 2.3.1.46
   L-Homoserine + Succinyl-CoA -> CoA + O-Succinyl-L-homoserine  (cytosol)
   Genes: WP_012811244.1

20. O succinylhomoserine lyase  H2S (SHSL2), EC 2.5.1.-, 2.5.1.48
   Hydrogen sulfide + O-Succinyl-L-homoserine -> L-Homocysteine + Succinate  (cytosol)
   Genes: WP_012810293.1

21. O-succinylhomoserine lyase (H2S) (SHSL2r), EC 2.5.1.48
   Hydrogen sulfide + O-Succinyl-L-homoserine -> H+ + L-Homocysteine + Succinate  (cytosol)
   Genes: WP_012810293.1 or WP_012812021.1

22. O succinylhomoserine lyase  elimination   reversible (SHSL4r), EC 4.2.99.9
   H2O + O-Succinyl-L-homoserine -> 2-Oxobutanoate + H+ + Ammonium + Succinate  (cytosol)
   Genes: WP_012810293.1

Genes: WP_012809792.1, WP_012811692.1, WP_012810293.1, WP_012812021.1, WP_012811154.1, WP_041707732.1, WP_012811244.1, WP_012811816.1, WP_012810889.1, WP_012810082.1, WP_012810160.1, WP_012811544.1